Pathway: Flagellar assembly - Kaistella jeonii
KEGG pathway cjg02040
Organism: Kaistella jeonii (Prokaryotes > Bacteria > Bacteroidota > Kaistella)
Projected from a reference pathway through KEGG orthologs, so not all of it need apply to this organism.
Class: Cellular Processes > Cell motility

## Genes
yiaD_3 (NCTC13459_01751): Inner membrane lipoprotein YiaD precursor [K02557]
rpoD (NCTC13459_00750): RNA polymerase sigma factor rpoD [K03086]
NCTC13459_02826: RNA polymerase factor sigma-54 [K03092]
